Organism: Oropetium thomaeum
Source: MapMan bin assignment (PLAZA 5.0)

Genes assigned to this bin (87):
Ot_Chr10_g18171, Ot_Chr10_g24003, Ot_Chr10_g24967, Ot_Chr10_g28016, Ot_Chr10_gn30250, Ot_Chr1_g02913, Ot_Chr1_g04346, Ot_Chr1_g11147, Ot_Chr1_g18398, Ot_Chr1_g19093, Ot_Chr1_gn30963, Ot_Chr1_gn31502, Ot_Chr2_g05550, Ot_Chr2_g06083, Ot_Chr2_g06110, Ot_Chr2_g06111, Ot_Chr2_g06112, Ot_Chr2_g06731, Ot_Chr2_g15754, Ot_Chr2_g22130, Ot_Chr2_g22131, Ot_Chr2_gn32806, Ot_Chr2_gn33120, Ot_Chr2_gn33147, Ot_Chr3_g07319,
Ot_Chr3_g07343, Ot_Chr3_g07344, Ot_Chr3_g11736, Ot_Chr3_g12415, Ot_Chr3_g12509, Ot_Chr3_g17732, Ot_Chr3_g18705, Ot_Chr3_g18706, Ot_Chr3_g18708, Ot_Chr3_g18740, Ot_Chr3_g19527, Ot_Chr3_g19557, Ot_Chr3_g22950, Ot_Chr3_g25784, Ot_Chr3_g27294, Ot_Chr3_g27801, Ot_Chr3_g28323, Ot_Chr3_g28324, Ot_Chr3_g28376, Ot_Chr3_gn33555, Ot_Chr3_gn33662, Ot_Chr3_gn34077, Ot_Chr3_gn34291, Ot_Chr3_gn34330, Ot_Chr4_g01172,
Ot_Chr4_g01250, Ot_Chr4_g07620, Ot_Chr4_g07634, Ot_Chr4_g07876, Ot_Chr4_g08278, Ot_Chr4_g08428, Ot_Chr4_g23580, Ot_Chr4_g25145, Ot_Chr4_gn35443, Ot_Chr5_g03145, Ot_Chr5_g03314, Ot_Chr5_g03336, Ot_Chr5_g03337, Ot_Chr5_g03632, Ot_Chr5_g03681, Ot_Chr5_g03740, Ot_Chr5_g03836, Ot_Chr5_g03857, Ot_Chr5_g03868, Ot_Chr5_g05407, Ot_Chr5_g05437, Ot_Chr5_g05438, Ot_Chr5_g15466, Ot_Chr6_g01570, Ot_Chr6_g01614,
Ot_Chr6_g08991, Ot_Chr6_g22755, Ot_Chr6_gn36939, Ot_Chr7_g10196, Ot_Chr7_g13237, Ot_Chr7_g16667, Ot_Chr7_g22007, Ot_Chr9_g02393, Ot_Chr9_g13811, Ot_Chr9_g13933, Ot_Chr9_g14046, Ot_Chr9_g20289

MapMan bin: RNA biosynthesis > transcriptional regulation > WRKY transcription factor activity > transcription factor (WRKY)
Identifier: 15.5.22.1
Parent bin: RNA biosynthesis > transcriptional regulation > WRKY transcription factor activity
